MapMan bin: RNA processing > organelle machinery > pre-mRNA splicing > plastidial RNA splicing > group-II intron splicing > splicing factor (mTERF4)
Species: Aquilegia oxysepala
Database: MapMan bin assignment (PLAZA 5.0)
Identifier: 16.11.4.1.1.6
Parent bin: RNA processing > organelle machinery > pre-mRNA splicing > plastidial RNA splicing > group-II intron splicing

Genes assigned to this bin (1):
- Aqoxy2G03191
